Target: Sesn1
Organism: Rattus norvegicus (translated from human by orthology)
Evidence: text mining, prediction, high-throughput screens or automatic expansion of pathway diagrams; not curated as such by hand
Identifier: A0A0G2K4P1

Text-mined or predicted regulation:
1. Transcription factors without a cited paper, each regulates transcription of Sesn1: A0A8I5ZMQ8, Ets1, Fos, Foxa1, Gata3, Hnf4a, Mitf, Runx1, Spi1, Tal1 [PAZAR, DoRothEA confidence D]; Arid2, Kmt2a, Nrf1, Zfx, Zhx2 [ReMap, DoRothEA confidence D]